Cellular respiration > oxidative phosphorylation > NADH dehydrogenase complex > non-core modules
Erigeron canadensis, MapMan bin assignment (PLAZA 5.0)

Identifier: 2.4.1.4
Parent bin: Cellular respiration > oxidative phosphorylation > NADH dehydrogenase complex
Child terms with annotated genes: Cellular respiration > oxidative phosphorylation > NADH dehydrogenase complex > non-core modules > alpha subcomplex (14); Cellular respiration > oxidative phosphorylation > NADH dehydrogenase complex > non-core modules > carbonic anhydrase component (gamma-CA) (2); Cellular respiration > oxidative phosphorylation > NADH dehydrogenase complex > non-core modules > component CAL (1); Cellular respiration > oxidative phosphorylation > NADH dehydrogenase complex > non-core modules > beta subcomplex (9); Cellular respiration > oxidative phosphorylation > NADH dehydrogenase complex > non-core modules > component NduFS4 (3); Cellular respiration > oxidative phosphorylation > NADH dehydrogenase complex > non-core modules > component NduFS5 (2); Cellular respiration > oxidative phosphorylation > NADH dehydrogenase complex > non-core modules > component NduFS6 (1); Cellular respiration > oxidative phosphorylation > NADH dehydrogenase complex > non-core modules > component NDUFC1 (1); Cellular respiration > oxidative phosphorylation > NADH dehydrogenase complex > non-core modules > component NDUFC2 (1); Cellular respiration > oxidative phosphorylation > NADH dehydrogenase complex > non-core modules > component P1 (1); Cellular respiration > oxidative phosphorylation > NADH dehydrogenase complex > non-core modules > component P2 (2)

Cellular respiration > oxidative phosphorylation > NADH dehydrogenase complex > non-core modules > alpha subcomplex (14):
ECA232G0503 ECA232G1033 ECA233G0998 ECA236G3381 ECA238G0868 ECA238G1521 ECA238G3917 ECA240G0933 ECA240G1980 ECA240G4047 ECA240G4361 ECA246G3947 ECA248G1156 ECA248G2587

Cellular respiration > oxidative phosphorylation > NADH dehydrogenase complex > non-core modules > carbonic anhydrase component (gamma-CA) (2):
ECA232G4911, ECA246G0092

Cellular respiration > oxidative phosphorylation > NADH dehydrogenase complex > non-core modules > component CAL (1):
- ECA232G3031

Cellular respiration > oxidative phosphorylation > NADH dehydrogenase complex > non-core modules > beta subcomplex (9):
ECA233G2357, ECA233G3117, ECA233G5146, ECA236G1810, ECA236G3879, ECA240G4690, ECA246G1213, ECA246G1492, ECA248G1104

Cellular respiration > oxidative phosphorylation > NADH dehydrogenase complex > non-core modules > component NduFS4 (3):
ECA232G0317, ECA232G0962, ECA232G4822

Cellular respiration > oxidative phosphorylation > NADH dehydrogenase complex > non-core modules > component NduFS5 (2):
- ECA246G3542
- ECA240G1836

Cellular respiration > oxidative phosphorylation > NADH dehydrogenase complex > non-core modules > component NduFS6 (1):
ECA232G0519

Cellular respiration > oxidative phosphorylation > NADH dehydrogenase complex > non-core modules > component NDUFC1 (1):
ECA233G3829

Cellular respiration > oxidative phosphorylation > NADH dehydrogenase complex > non-core modules > component NDUFC2 (1):
ECA238G4156

Cellular respiration > oxidative phosphorylation > NADH dehydrogenase complex > non-core modules > component P1 (1):
- ECA233G0411

Cellular respiration > oxidative phosphorylation > NADH dehydrogenase complex > non-core modules > component P2 (2):
ECA238G4733, ECA233G4139
